Type IV secretion system in Halomicrobium mukohataei DSM 12286

Genome GCF_000023965.1 (Euryarchaeota); 1 of 18 orthologous groups present.

- VirB11, Type IV secretion system ATPase VirB11/Archaellum biosynthesis ATPase ArlI/FlaI (COG0630): HMUK_RS00560 (WP_012807657.1, 737 aa), HMUK_RS01050 (WP_012807760.1, 557 aa), HMUK_RS10340 (WP_015763103.1, 831 aa), HMUK_RS13200 (WP_015763669.1, 542 aa), HMUK_RS14820 (WP_015764004.1, 617 aa)
Not found in this genome: VirB1 (COG6031), VirB2 (COG3838), VirB3 (COG3702), VirB4 (COG3451), VirB5 (COG6032), VirB6 (COG3704), VirB7 (COG6033), VirB8 (COG3736), VirB9 (COG3504), VirB10 (COG2948), VirD2 (COG3843), VirD4 (COG3505), VirJ (COG3946), TraF (COG4959), TrbD (COG5268), TrbF (COG3701), TrbL (COG3846)
